One subsystem of Gut microbiome atlas model msp_0365, a genome-scale metabolic model of unclassified Lachnospiraceae (metagenomic species pangenome msp_0365): 10 reactions.
The model file names no subsystems; reactions are grouped by the subsystem or pathway that their identifiers have in BiGG, VMH, KEGG or MetaCyc, so a group may be only a fragment of its pathway.

- H2O + Glycerophosphocholine => Glycerol-3-phosphate + Choline in the cytosol. sn-Glycero-3-phosphocholine glycerophosphohydrolase (EC 3.1.4.2, 3.1.4.46), no gene assigned.
- FAD + Glycerol-3-phosphate <=> Glycerone-phosphate + FADH2 in the cytosol. sn-Glycerol-3-phosphate:(acceptor) 2-oxidoreductase (EC 1.1.99.5), no gene assigned.
- NADH + H+ + Glycerone-phosphate => NAD + Glycerol-3-phosphate in the cytosol. sn-Glycerol-3-phosphate:NAD+ 2-oxidoreductase (EC 1.1.1.8, 1.1.1.94, 1.1.1.261), no gene assigned.
- Glycerol-3-phosphate + CDP-diacylglycerol => CMP + Phosphatidylglycerophosphate in the cytosol. CDPdiacylglycerol:sn-glycerol-3-phosphate 3-phosphatidyltransferase (EC 2.7.8.5), no gene assigned.
- H2O + Phosphatidylglycerophosphate => Phosphate + H+ + Phosphatidylglycerol in the cytosol. Phosphatidylglycerophosphate phosphohydrolase (EC 3.1.3.27), no gene assigned.
- 2 Phosphatidylglycerol <=> Glycerol + Cardiolipin in the cytosol. cardiolipin synthase (EC 2.7.8.-), no gene assigned.
- NADPH + H+ + Glycerone-phosphate => NADP + Glycerol-3-phosphate in the cytosol. sn-Glycerol-3-phosphate:NADP+ 2-oxidoreductase (EC 1.1.1.261, 1.1.1.94), no gene assigned.
- H2O + Glycerophosphoethanolamine => Glycerol-3-phosphate + Aminoethanol in the cytosol. sn-Glycero-3-phosphoethanolamine glycerophosphohydrolase (EC 3.1.4.2, 3.1.4.46), no gene assigned.
- Aminoethanol => NH3 + Acetaldehyde in the cytosol. Ethanolamine ammonia-lyase (EC 4.3.1.7), no gene assigned.
- CTP + 1,2-diacyl-sn-glycerol 3-phosphate <=> PPi + CDP-diacylglycerol in the cytosol. CTP:phosphatidate cytidyltransferase (EC 2.7.7.41), no gene assigned.

Subsystem: Glycerophospholipid metabolism